Organism: Homo sapiens
Evidence: text mining, prediction, high-throughput screens or automatic expansion of pathway diagrams; not curated as such by hand

Text-mined or predicted regulation:
1. KDM5A (Lysine-specific demethylase 5A) induces transcription of [this gene product] [ExTRI; PMID 10942599]
2. LHX2 (LIM/homeobox protein Lhx2) induces transcription of [this gene product] [ExTRI; PMID 16429262]
3. Transcription factors without a cited paper, each regulates transcription of [this gene product]: ETS1, STAT1 [PAZAR, DoRothEA confidence D]; MYC [RegNetwork, TRED, DoRothEA confidence D]; NR2C2 [JASPAR, ReMap, DoRothEA confidence C]; PAX6 [ReMap, DoRothEA confidence D]

Target: SAP18
Identifier: O00422
Protein name: Histone deacetylase complex subunit SAP18